A KEGG organism pathway
Organism: Kutzneria sp. CA-103260 (Prokaryotes > Bacteria > Actinomycetota > Kutzneria)
Projected from a reference pathway through KEGG orthologs, so not all of it need apply to this organism.

Reactions:
* 5-Aminopentanoate <=> 5-Oxopentanoate. 5-Aminopentanoate + 2-Oxoglutarate <=> 5-Oxopentanoate + L-Glutamate (R02274, EC 2.6.1.48). Catalysed by 4-aminobutyrate aminotransferase / (S)-3-amino-2-methylpropionate transaminase / 5-aminovalerate transaminase: gabT_1 (JJ691_04910).
* 5-Oxopentanoate <=> Glutarate. 5-Oxopentanoate + NAD+ + H2O <=> Glutarate + NADH + H+ (R02401, EC 1.2.1.20). Catalysed by succinate-semialdehyde dehydrogenase / glutarate-semialdehyde dehydrogenase: gabD2 (JJ691_20340), gabD_1 (JJ691_23850), betB_2 (JJ691_33880), gabD_2 (JJ691_38220), JJ691_43560, JJ691_46970.
* (S)-2-Hydroxyglutarate => 2-Oxoglutarate. (S)-2-Hydroxyglutarate + Quinone <=> 2-Oxoglutarate + Hydroquinone (R12217, EC 1.1.5.13). Catalysed by (S)-2-hydroxyglutarate dehydrogenase: JJ691_76130.
* Glutaryl-CoA => Crotonoyl-CoA. Glutaryl-CoA + Electron-transferring flavoprotein <=> Crotonoyl-CoA + Reduced electron-transferring flavoprotein + CO2 (R02488, EC 1.3.8.6). Catalysed by glutaryl-CoA dehydrogenase: JJ691_03650, gcdH (JJ691_14020), JJ691_45680.
* Crotonoyl-CoA => (S)-3-Hydroxybutanoyl-CoA. (S)-3-Hydroxybutanoyl-CoA <=> Crotonoyl-CoA + H2O (R03026, EC 4.2.1.17). Catalysed by enoyl-CoA hydratase: JJ691_83360, paaG_12 (JJ691_91090); 3-hydroxyacyl-CoA dehydrogenase / enoyl-CoA hydratase / 3-hydroxybutyryl-CoA epimerase: JJ691_88820.
* (S)-3-Hydroxybutanoyl-CoA <=> Acetoacetyl-CoA. (S)-3-Hydroxybutanoyl-CoA + NAD+ <=> Acetoacetyl-CoA + NADH + H+ (R01975, EC 1.1.1.35). Catalysed by 3-hydroxyacyl-CoA dehydrogenase / enoyl-CoA hydratase / 3-hydroxybutyryl-CoA epimerase: JJ691_88820.
* Acetoacetyl-CoA => Acetyl-CoA. 2 Acetyl-CoA <=> CoA + Acetoacetyl-CoA (R00238, EC 2.3.1.9). Catalysed by acetyl-CoA C-acetyltransferase: JJ691_04570, atoB_2 (JJ691_41170), atoB_3 (JJ691_69330), atoB_4 (JJ691_79160), JJ691_88830, atoB_5 (JJ691_90460).
* L-Lysine <=> D-Lysine (R00460, EC 5.1.1.10). Catalysed by amino-acid racemase: JJ691_91140.
* [Dihydrolipoyllysine-residue succinyltransferase] S-glutaryldihydrolipoyllysine => Glutaryl-CoA. Glutaryl-CoA + Enzyme N6-(dihydrolipoyl)lysine <=> CoA + [Dihydrolipoyllysine-residue succinyltransferase] S-glutaryldihydrolipoyllysine (R02571, EC 2.3.1.61). Catalysed by 2-oxoglutarate dehydrogenase E2 component (dihydrolipoamide succinyltransferase): JJ691_47740.
* Enzyme N6-(dihydrolipoyl)lysine => Enzyme N6-(lipoyl)lysine. Enzyme N6-(dihydrolipoyl)lysine + NAD+ <=> Enzyme N6-(lipoyl)lysine + NADH + H+ (R07618, EC 1.8.1.4). Catalysed by dihydrolipoyl dehydrogenase: pdhD_2 (JJ691_55460), pdhD_4 (JJ691_58350).
* L-Lysine <=> (3S)-3,6-Diaminohexanoate (R00461, EC 5.4.3.2). Catalysed by lysine 2,3-aminomutase: kamA (JJ691_26890).
* (3S)-3,6-Diaminohexanoate <=> (3S,5S)-3,5-Diaminohexanoate (R03275, EC 5.4.3.3). Catalysed by beta-lysine 5,6-aminomutase alpha subunit: kamD (JJ691_26860); beta-lysine 5,6-aminomutase beta subunit: kamE (JJ691_26850).
* (3S,5S)-3,5-Diaminohexanoate <=> (S)-5-Amino-3-oxohexanoic acid. (3S,5S)-3,5-Diaminohexanoate + H2O + NAD+ <=> (S)-5-Amino-3-oxohexanoic acid + Ammonia + NADH + H+ (R03349, EC 1.4.1.11). Catalysed by L-erythro-3,5-diaminohexanoate dehydrogenase: kdd (JJ691_26880).
* (S)-5-Amino-3-oxohexanoic acid => Acetoacetate + L-3-Aminobutyryl-CoA. (S)-5-Amino-3-oxohexanoic acid + Acetyl-CoA <=> L-3-Aminobutyryl-CoA + Acetoacetate (R10564, EC 2.3.1.247). Catalysed by 3-keto-5-aminohexanoate cleavage enzyme: JJ691_80710.
* L-3-Aminobutyryl-CoA => Crotonoyl-CoA. L-3-Aminobutyryl-CoA <=> Crotonoyl-CoA + Ammonia (R03030, EC 4.3.1.14). Catalysed by 3-aminobutyryl-CoA ammonia-lyase: kal (JJ691_26840).
* D-Lysine <=> (2R,5S)-2,5-Diaminohexanoate (R02852, EC 5.4.3.3). Catalysed by beta-lysine 5,6-aminomutase alpha subunit: kamD; beta-lysine 5,6-aminomutase beta subunit: kamE.
* 4-Trimethylammoniobutanal => 4-Trimethylammoniobutanoate. 4-Trimethylammoniobutanal + NAD+ + H2O <=> 4-Trimethylammoniobutanoate + NADH + H+ (R03283, EC 1.2.1.3). Catalysed by aldehyde dehydrogenase (NAD+): JJ691_04260, JJ691_05530, JJ691_101960, JJ691_52760, JJ691_65390, JJ691_86200.
* 4-Trimethylammoniobutanoate => Carnitine. 4-Trimethylammoniobutanoate + 2-Oxoglutarate + Oxygen <=> Carnitine + Succinate + CO2 (R02397, EC 1.14.11.1). Catalysed by gamma-butyrobetaine dioxygenase: JJ691_41250.

Name of this pathway: Lysine degradation - Kutzneria sp. CA-103260
KEGG pathway kut00310
Class: Metabolism > Amino acid metabolism
